# Inositol phosphate metabolism - Haliscomenobacter hydrossis
KEGG pathway hhy00562
Organism: Haliscomenobacter hydrossis (Prokaryotes > Bacteria > Bacteroidota > Haliscomenobacter)
Derived from the reference map by orthology, which does not show that the pathway is active here.
Class: Metabolism > Carbohydrate metabolism

## Reactions
  1D-myo-Inositol 3-phosphate => myo-Inositol. 1D-myo-Inositol 3-phosphate + H2O <=> myo-Inositol + Orthophosphate (R01187, EC 3.1.3.25). Catalysed by myo-inositol-1(or 4)-monophosphatase: Halhy_3218.
  Inositol 1-phosphate => myo-Inositol. Inositol 1-phosphate + H2O <=> myo-Inositol + Orthophosphate (R01185, EC 3.1.3.25). Catalysed by myo-inositol-1(or 4)-monophosphatase: Halhy_3218.
  myo-Inositol <=> 2,4,6/3,5-Pentahydroxycyclohexanone. myo-Inositol + NAD+ <=> 2,4,6/3,5-Pentahydroxycyclohexanone + NADH + H+ (R01183, EC 1.1.1.18). Catalysed by myo-inositol 2-dehydrogenase / D-chiro-inositol 1-dehydrogenase: Halhy_6419.
  2,4,6/3,5-Pentahydroxycyclohexanone <=> 3D-3,5/4-Trihydroxycyclohexane-1,2-dione. 2,4,6/3,5-Pentahydroxycyclohexanone <=> 3D-3,5/4-Trihydroxycyclohexane-1,2-dione + H2O (R02782, EC 4.2.1.44). Catalysed by inosose dehydratase: Halhy_3568.
  3-Oxopropanoate => Acetyl-CoA. 3-Oxopropanoate + CoA + NAD+ <=> Acetyl-CoA + CO2 + NADH + H+ (R00705, EC 1.2.1.18, 1.2.1.27). Catalysed by malonate-semialdehyde dehydrogenase (acetylating) / methylmalonate-semialdehyde dehydrogenase: Halhy_5182.
  3-Oxopropanoate => Acetyl-CoA. 3-Oxopropanoate + CoA + NADP+ <=> Acetyl-CoA + CO2 + NADPH + H+ (R00706, EC 1.2.1.18). Catalysed by malonate-semialdehyde dehydrogenase (acetylating) / methylmalonate-semialdehyde dehydrogenase: Halhy_5182.
  Glycerone phosphate => D-Glyceraldehyde 3-phosphate. D-Glyceraldehyde 3-phosphate <=> Glycerone phosphate (R01015, EC 5.3.1.1). Catalysed by triosephosphate isomerase (TIM): Halhy_5239.
  myo-Inositol => D-Glucuronate. myo-Inositol + Oxygen <=> D-Glucuronate + H2O (R01184, EC 1.13.99.1). Catalysed by inositol oxygenase: Halhy_5599.
  myo-Inositol 4-phosphate => myo-Inositol. myo-Inositol 4-phosphate + H2O <=> myo-Inositol + Orthophosphate (R01186, EC 3.1.3.25). Catalysed by myo-inositol-1(or 4)-monophosphatase: Halhy_3218.
  Phytic acid => D-myo-Inositol 1,2,4,5,6-pentakisphosphate. Phytic acid + H2O <=> D-myo-Inositol 1,2,4,5,6-pentakisphosphate + Orthophosphate (R03371, EC 3.1.3.8). Catalysed by 3-phytase: Halhy_2627.
  1D-chiro-Inositol <=> 1-Keto-D-chiro-inositol. 1D-chiro-Inositol + NAD+ <=> 1-Keto-D-chiro-inositol + NADH + H+ (R09951, EC 1.1.1.369). Catalysed by myo-inositol 2-dehydrogenase / D-chiro-inositol 1-dehydrogenase: Halhy_6419.
  1-Keto-D-chiro-inositol <=> 2,4,6/3,5-Pentahydroxycyclohexanone (R09952, EC 5.3.99.11). Catalysed by 2-keto-myo-inositol isomerase: Halhy_3562.
